Photosynthesis > photophosphorylation > photosystem II > assembly > thioredoxin (TRX-M)
Capsicum annuum, MapMan bin assignment (PLAZA 5.0)

Identifier: 1.1.1.3.22
Parent bin: Photosynthesis > photophosphorylation > photosystem II > assembly

Genes assigned to this bin (5):
CAN.G162.65 CAN.G1110.55 CAN.G739.6 CAN.G1655.1 CAN.G1041.38
